Organism: Simonsiella muelleri ATCC 29453, genome GCF_002951835.1 (Betaproteobacteria); 10 of 14 orthologous groups of one pathway present.

- GlnS, Glutamyl-tRNA synthetase (COG0008; EC 6.1.1.17): BWP33_RS06550 (WP_002642578.1, 466 aa), BWP33_RS06605 (WP_002642565.1, 298 aa), BWP33_RS08030 (WP_002642118.1, 563 aa)
  tRNA(Glu) + L-glutamate + ATP = L-glutamyl-tRNA(Glu) + AMP + diphosphate
- HemA, Glutamyl-tRNA reductase (COG0373; EC 1.2.1.70): BWP33_RS11900 (WP_040629389.1, 422 aa)
  (S)-4-amino-5-oxopentanoate + tRNA(Glu) + NADP(+) = L-glutamyl-tRNA(Glu) + NADPH + H(+)
- HemL, Glutamate-1-semialdehyde aminotransferase (COG0001; EC 5.4.3.8): BWP33_RS11125 (WP_002642398.1, 426 aa)
  (S)-4-amino-5-oxopentanoate = 5-aminolevulinate
- HemB, Delta-aminolevulinic acid dehydratase (porphobilinogen synthase) (COG0113; EC 4.2.1.24): BWP33_RS00045 (WP_002642724.1, 335 aa)
  2 5-aminolevulinate = porphobilinogen + 2 H2O + H(+)
- HemC, Porphobilinogen deaminase (COG0181; EC 2.5.1.61): BWP33_RS07080 (WP_002642472.1, 311 aa)
  4 porphobilinogen + H2O = hydroxymethylbilane + 4 NH4(+)
- HemD, Uroporphyrinogen-III synthase (COG1587; EC 4.2.1.75): BWP33_RS01545 (WP_002641124.1, 238 aa)
  hydroxymethylbilane = uroporphyrinogen III + H2O
- HemE, Uroporphyrinogen-III decarboxylase (COG0407; EC 4.1.1.37): BWP33_RS06460 (WP_002642597.1, 353 aa)
  uroporphyrinogen III + 4 H(+) = coproporphyrinogen III + 4 CO2
- HemN, Coproporphyrinogen III oxidase, SAM-dependent (COG0635; EC 1.3.98.3): BWP33_RS07795 (WP_002642073.1, 468 aa), BWP33_RS08560 (WP_002642225.1, 387 aa)
  coproporphyrinogen III + 2 S-adenosyl-L-methionine = protoporphyrinogen IX + 2 5'-deoxyadenosine + 2 L-methionine + 2 CO2
- HemJ, Protoporphyrinogen oxidase HemJ (COG1981; EC 1.3.99.-): BWP33_RS01035 (WP_040628507.1, 139 aa)
- HemH, Protoheme ferro-lyase (ferrochelatase) (COG0276; EC 4.99.1.1): BWP33_RS09100 (WP_002641618.1, 344 aa)
Not found in this genome: HemF (COG0408), FldA (COG0716), HemY (COG1232), CysG2 (COG1648)

Pathway or system: Heme biosynthesis.
